Organism: Sus scrofa

Receptors in cell-cell communication lists:
1. ADGRG6: listed by ConnectomeDB2025; inferred from the human pair; PMID 25118328
2. DDR1: listed by ConnectomeDB2025; inferred from the human pair; PMID 9659900
3. DDR2: listed by ConnectomeDB2025; inferred from the human pair; PMID 9659900
4. ITGA2: listed by ConnectomeDB2025; inferred from the human pair; PMID 10381815
5. ITGB1 (Integrin beta-1): listed by ConnectomeDB2025; inferred from the human pair; PMID 10381815

Ligand: COL4A5